Cell cycle organisation > DNA replication > preinitiation > MCM replicative DNA helicase complex > component MCM3
Triticum aestivum, MapMan bin assignment (PLAZA 5.0)

Identifier: 13.2.1.2.2
Parent bin: Cell cycle organisation > DNA replication > preinitiation > MCM replicative DNA helicase complex

Genes assigned to this bin (3):
- LOC123060052 (DNA replication licensing factor MCM3)
- LOC123136958 (DNA replication licensing factor MCM3)
- LOC123182365 (DNA replication licensing factor MCM3)
